# Protein homeostasis > ubiquitin-proteasome system > 26S proteasome > 19S regulatory particle

Organism: Calamus simplicifolius
Source: MapMan bin assignment (PLAZA 5.0)

Protein homeostasis > ubiquitin-proteasome system > 26S proteasome > 19S regulatory particle > ATPase components (13):
CALSI_Maker00000609, CALSI_Maker00001070, CALSI_Maker00002944, CALSI_Maker00004555, CALSI_Maker00015980, CALSI_Maker00021206, CALSI_Maker00021977, CALSI_Maker00035660, CALSI_Maker00036735, CALSI_Maker00038241, CALSI_Maker00041343, CALSI_Maker00042662, CALSI_Maker00046677

Protein homeostasis > ubiquitin-proteasome system > 26S proteasome > 19S regulatory particle > non-ATPase components (41):
CALSI_Maker00005320, CALSI_Maker00040605, CALSI_Maker00025444, CALSI_Maker00047991, CALSI_Maker00045664, CALSI_Maker00006491, CALSI_Maker00040612, CALSI_Maker00047157, CALSI_Maker00025518, CALSI_Maker00043937, CALSI_Maker00007167, CALSI_Maker00039782, CALSI_Maker00039786, CALSI_Maker00019438, CALSI_Maker00032304, CALSI_Maker00006496, CALSI_Maker00041803, CALSI_Maker00040674, CALSI_Maker00026306, CALSI_Maker00016328, CALSI_Maker00041098, CALSI_Maker00031586, CALSI_Maker00002067, CALSI_Maker00020376, CALSI_Maker00039271,
CALSI_Maker00025440, CALSI_Maker00047487, CALSI_Maker00006511, CALSI_Maker00003710, CALSI_Maker00016247, CALSI_Maker00025897, CALSI_Maker00045352, CALSI_Maker00006062, CALSI_Maker00025107, CALSI_Maker00031661, CALSI_Maker00047240, CALSI_Maker00026497, CALSI_Maker00034791, CALSI_Maker00000225, CALSI_Maker00032661, CALSI_Maker00000738

Identifier: 19.2.5.2
Parent bin: Protein homeostasis > ubiquitin-proteasome system > 26S proteasome
Child terms with annotated genes: Protein homeostasis > ubiquitin-proteasome system > 26S proteasome > 19S regulatory particle > ATPase components (13); Protein homeostasis > ubiquitin-proteasome system > 26S proteasome > 19S regulatory particle > non-ATPase components (41)
